Pathway: Cobalamin transport and metabolism - Termitidicoccus mucosus
KEGG pathway tmv04980
Organism: Termitidicoccus mucosus (Prokaryotes > Bacteria > Verrucomicrobiota > Termitidicoccus)
Genes are placed on KEGG's reference pathway by orthology. The organism may not use every step.
Class: Organismal Systems > Digestive system

Interactions and regulation (reference wiring, genes placed by orthology)
* Key: -> activation, -| inhibition, => induced expression, =| repressed expression, --- binding, -+- dissociation, ..> indirect effect, -/- lost interaction, ... state change.
* Cobamide coenzyme -> scpA/OH491_11335 [MUT]
* Cobamide coenzyme --- meaB
* meaB --- scpA/OH491_11335 [MUT]

Genes
* meaB (OH491_00505): methylmalonyl Co-A mutase-associated GTPase MeaB [K07588; EC 3.6.5.-]
* OH491_11335: acyl-CoA mutase large subunit family protein [K01847; EC 5.4.99.2]
* scpA (OH491_11340): methylmalonyl-CoA mutase [K01847; EC 5.4.99.2]
* OH491_04795: dihydropteroate synthase [K00548; EC 2.1.1.13]
* OH491_11540: homocysteine S-methyltransferase family protein [K00548; EC 2.1.1.13]
